Nutrient uptake > nitrogen assimilation > systemic nitrogen signalling
Daucus carota, MapMan bin assignment (PLAZA 5.0)

Identifier: 25.1.1
Parent bin: Nutrient uptake > nitrogen assimilation
Child terms with annotated genes: Nutrient uptake > nitrogen assimilation > systemic nitrogen signalling > signalling polypeptide (CEP) (5); Nutrient uptake > nitrogen assimilation > systemic nitrogen signalling > CEP-receptor kinase (CEPR) (4); Nutrient uptake > nitrogen assimilation > systemic nitrogen signalling > signalling polypeptide (CEPD) (7)

Nutrient uptake > nitrogen assimilation > systemic nitrogen signalling > signalling polypeptide (CEP) (5):
- DCAR_010906
- DCAR_025722
- DCAR_025723
- DCAR_025721
- DCAR_030945

Nutrient uptake > nitrogen assimilation > systemic nitrogen signalling > CEP-receptor kinase (CEPR) (4):
- DCAR_020037
- DCAR_009546
- DCAR_016678
- DCAR_014393

Nutrient uptake > nitrogen assimilation > systemic nitrogen signalling > signalling polypeptide (CEPD) (7):
- DCAR_002796
- DCAR_005845
- DCAR_005846
- DCAR_012416
- DCAR_012417
- DCAR_012418
- DCAR_018355
